Menaquinone biosynthesis in Neorickettsia sennetsu Miyayama

Genome GCF_000013165.1 (Alphaproteobacteria); 1 of 12 orthologous groups present.

- MenH, 2-succinyl-6-hydroxy-2,4-cyclohexadiene-1-carboxylate synthase (COG0596; EC 4.2.99.20): NSE_RS01905 (WP_041917502.1, 258 aa), NSE_RS02490 (WP_011452000.1, 215 aa), NSE_RS03545 (WP_011452244.1, 285 aa)
Not found in this genome: MenF (COG1169), MenD (COG1165), MenC (COG1441), MenE/FadK (COG0318), MenB (COG0447), FadM (COG0824), MenA (COG1575), MqnA (COG1427), Add (COG1816), MtnN (COG0775), MqnD (COG2107)
